Glutathione metabolism in Anser cygnoides

Class: Sulfur metabolism. Proteins placed by automatic annotation (unreviewed entries).

Member: glutathione gamma-glutamate hydrolase (EC 3.4.19.13); gamma-glutamyltransferase (EC 2.3.2.2). Genes: ENSACDG00005004865.1 (A0A8B9DI08)
  glutathione + H2O = L-cysteinylglycine + L-glutamate [RHEA:28807]
  an S-substituted glutathione + H2O = an S-substituted L-cysteinylglycine + L-glutamate [RHEA:59468]
  an N-terminal (5-L-glutamyl)-[peptide] + an alpha-amino acid = 5-L-glutamyl amino acid + an N-terminal L-alpha-aminoacyl-[peptide] [RHEA:23904]
Member: glutathione gamma-glutamate hydrolase (EC 3.4.19.13); gamma-glutamyltransferase (EC 2.3.2.2). Genes: ENSACDG00005004865.1 (A0A8B9DGY1)
  an S-substituted glutathione + H2O = an S-substituted L-cysteinylglycine + L-glutamate [RHEA:59468]
  an N-terminal (5-L-glutamyl)-[peptide] + an alpha-amino acid = 5-L-glutamyl amino acid + an N-terminal L-alpha-aminoacyl-[peptide] [RHEA:23904]
  glutathione + H2O = L-cysteinylglycine + L-glutamate [RHEA:28807]
Member: glutathione gamma-glutamate hydrolase (EC 3.4.19.13); gamma-glutamyltransferase (EC 2.3.2.2). Genes: ENSACDG00005016738.1 (A0A8B9EMR7)
  an S-substituted glutathione + H2O = an S-substituted L-cysteinylglycine + L-glutamate [RHEA:59468]
  glutathione + H2O = L-cysteinylglycine + L-glutamate [RHEA:28807]
  an N-terminal (5-L-glutamyl)-[peptide] + an alpha-amino acid = 5-L-glutamyl amino acid + an N-terminal L-alpha-aminoacyl-[peptide] [RHEA:23904]
Member: glutathione gamma-glutamate hydrolase (EC 3.4.19.13); gamma-glutamyltransferase (EC 2.3.2.2); leukotriene-C4 hydrolase (EC 3.4.19.14). Genes: ENSACDG00005016755.1 (A0A8B9EP65)
  an S-substituted glutathione + H2O = an S-substituted L-cysteinylglycine + L-glutamate [RHEA:59468]
  glutathione + H2O = L-cysteinylglycine + L-glutamate [RHEA:28807]
  an N-terminal (5-L-glutamyl)-[peptide] + an alpha-amino acid = 5-L-glutamyl amino acid + an N-terminal L-alpha-aminoacyl-[peptide] [RHEA:23904]
  leukotriene C4 + H2O = leukotriene D4 + L-glutamate [RHEA:31563]
  S-[(2E,6E,10E)-geranylgeranyl]-L-glutathione + H2O = S-[(2E,6E,10E)-geranylgeranyl]-L-cysteinylglycine + L-glutamate [RHEA:65120]
